A KEGG organism pathway
Organism: Acetobacter persici (Prokaryotes > Bacteria > Alphaproteobacteria > Acetobacter)
Genes are placed on KEGG's reference pathway by orthology. The organism may not use every step.

[Reaction sequence 1 (genes listed for only part of it)]
Step 1: Chorismate <=> 4-Hydroxybenzoate. Reaction R01302. No gene is listed for this step.
Step 2: 4-Hydroxybenzoate + all-trans-Polyprenyl diphosphate => 4-Hydroxy-3-polyprenylbenzoate. all-trans-Polyprenyl diphosphate + 4-Hydroxybenzoate <=> 4-Hydroxy-3-polyprenylbenzoate + Diphosphate (R05000, EC 2.5.1.39). Catalysed by 4-hydroxybenzoate polyprenyltransferase: A0U91_13300.
Step 3: 4-Hydroxy-3-polyprenylbenzoate => 2-Polyprenylphenol. Reaction R04985. No gene is listed for this step.
Step 4: 2-Polyprenylphenol => 2-Polyprenyl-6-hydroxyphenol. Reaction R08768. No gene is listed for this step.
Step 5: 2-Polyprenyl-6-hydroxyphenol => 2-Polyprenyl-6-methoxyphenol. 2-Polyprenyl-6-hydroxyphenol + S-Adenosyl-L-methionine <=> 2-Polyprenyl-6-methoxyphenol + S-Adenosyl-L-homocysteine (R08769, EC 2.1.1.222). Catalysed by 2-polyprenyl-6-hydroxyphenyl methylase / 3-demethylubiquinone-9 3-methyltransferase: A0U91_02520.
Step 6: 2-Polyprenyl-6-methoxyphenol => 2-Methoxy-6-all-trans-polyprenyl-1,4-benzoquinol. 2-Polyprenyl-6-methoxyphenol + Oxygen <=> 2-Methoxy-6-all-trans-polyprenyl-1,4-benzoquinol + H2O (R12658, EC 1.14.13.-). Catalysed by 2-octaprenyl-6-methoxyphenol hydroxylase: A0U91_12960.
Step 7: 2-Methoxy-6-all-trans-polyprenyl-1,4-benzoquinol => 5-Methoxy-2-methyl-3-(all-trans-polyprenyl)benzene-1,4-diol. S-Adenosyl-L-methionine + 2-Methoxy-6-all-trans-polyprenyl-1,4-benzoquinol <=> S-Adenosyl-L-homocysteine + 5-Methoxy-2-methyl-3-(all-trans-polyprenyl)benzene-1,4-diol (R09737, EC 2.1.1.201). Catalysed by demethylmenaquinone methyltransferase / 2-methoxy-6-polyprenyl-1,4-benzoquinol methylase: ubiE (A0U91_01950), A0U91_05775.
Step 8: 5-Methoxy-2-methyl-3-(all-trans-polyprenyl)benzene-1,4-diol => 3-Demethylubiquinol. Reaction R12067. No gene is listed for this step.
Step 9: 3-Demethylubiquinol => Ubiquinol. S-Adenosyl-L-methionine + 3-Demethylubiquinol <=> S-Adenosyl-L-homocysteine + Ubiquinol (R12657, EC 2.1.1.64). Catalysed by 2-polyprenyl-6-hydroxyphenyl methylase / 3-demethylubiquinone-9 3-methyltransferase: A0U91_02520.

[Further reactions]
Demethylmenaquinol => Menaquinol. Demethylmenaquinol + S-Adenosyl-L-methionine <=> Menaquinol + S-Adenosyl-L-homocysteine (R09736, EC 2.1.1.163). Catalysed by demethylmenaquinone methyltransferase / 2-methoxy-6-polyprenyl-1,4-benzoquinol methylase: ubiE, A0U91_05775.
Phylloquinone => Phylloquinol. Phylloquinone + NADH + H+ <=> Phylloquinol + NAD+ (R03816, EC 1.6.5.2). Catalysed by NAD(P)H dehydrogenase (quinone): A0U91_09925, A0U91_12680.
Menaquinone => Menaquinol. Menaquinone + H+ + NADH <=> Menaquinol + NAD+ (R02964, EC 1.6.5.2). Catalysed by NAD(P)H dehydrogenase (quinone): A0U91_09925, A0U91_12680.
2-Polyprenyl-6-methoxyphenol + Oxygen <=> 2-Polyprenyl-6-methoxy-1,4-benzoquinone + H2O (R08773, EC 1.14.13.-). Catalysed by 2-octaprenyl-6-methoxyphenol hydroxylase: A0U91_12960.
2-Polyprenyl-6-methoxy-1,4-benzoquinone + S-Adenosyl-L-methionine <=> 2-Polyprenyl-3-methyl-6-methoxy-1,4-benzoquinone + S-Adenosyl-L-homocysteine (R08774). Catalysed by demethylmenaquinone methyltransferase / 2-methoxy-6-polyprenyl-1,4-benzoquinol methylase: ubiE, A0U91_05775.

The pathway described above: Ubiquinone and other terpenoid-quinone biosynthesis - Acetobacter persici
KEGG pathway aper00130
Class: Metabolism > Metabolism of cofactors and vitamins
